One subsystem of Frankia sp. Ccl3 (ModelSEED/ProjectNotebooks), a genome-scale metabolic model of Frankia sp.: 3 reactions and 3 genes.
The model file names no subsystems; reactions are grouped by the subsystem or pathway that their identifiers have in BiGG, VMH, KEGG or MetaCyc, so a group may be only a fragment of its pathway.

reaction | equation | compartment | EC | gene rule | PMID
L-Glutamate racemase | L-Glutamate <-> D-Glutamate | cytosol | 5.1.1.3 | peg_861 | -
UDP-N-acetylmuramoyl-L-alanine:D-glutamate ligase(ADP-forming) | UDP-N-acetylmuramoyl-L-alanine + ATP + D-Glutamate -> ADP + Phosphate + UDP-N-acetylmuramoyl-L-alanyl-D-glutamate + H+ | cytosol | 6.3.2.9 | peg_1395 | -
UDP-N-acetylmuramate:L-alanine ligase (ADP-forming) | UDP-MurNAc + L-Alanine + ATP -> ADP + Phosphate + UDP-N-acetylmuramoyl-L-alanine + H+ | cytosol | 6.3.2.8 | peg_1399 | -

Genes: peg_861, peg_1399, peg_1395

Subsystem: D-Glutamine and D-glutamate metabolism